MapMan bin: Vesicle trafficking > Golgi-ER retrograde trafficking > vesicle tethering > COG tethering complex > component COG3
Species: Secale cereale
Database: MapMan bin assignment (PLAZA 5.0)
Identifier: 22.2.3.1.3
Parent bin: Vesicle trafficking > Golgi-ER retrograde trafficking > vesicle tethering > COG tethering complex

Genes assigned to this bin (2):
- GWHGASIY036644
- GWHGASIY039283
